MapMan bin: Coenzyme metabolism > FMN/FAD biosynthesis
Species: Hordeum vulgare
Database: MapMan bin assignment (PLAZA 5.0)
Identifier: 7.10
Parent bin: Coenzyme metabolism
Child terms with annotated genes: Coenzyme metabolism > FMN/FAD biosynthesis > ribitol kinase (1); Coenzyme metabolism > FMN/FAD biosynthesis > FMN hydrolase (1); Coenzyme metabolism > FMN/FAD biosynthesis > FAD synthetase (RibF) (1); Coenzyme metabolism > FMN/FAD biosynthesis > FAD pyrophosphatase (1); Coenzyme metabolism > FMN/FAD biosynthesis > monofunctional GTP cyclohydrolase II (RibA) (1); Coenzyme metabolism > FMN/FAD biosynthesis > bifunctional GTP cyclohydrolase II (RibA) and DHBP synthase (RibB) (2); Coenzyme metabolism > FMN/FAD biosynthesis > pyrimidine deaminase (PyrD) (1); Coenzyme metabolism > FMN/FAD biosynthesis > pyrimidine reductase (PyrR) (1); Coenzyme metabolism > FMN/FAD biosynthesis > pyrimidine phosphatase (PyrP) (2); Coenzyme metabolism > FMN/FAD biosynthesis > lumazine synthase (RibE) (2); Coenzyme metabolism > FMN/FAD biosynthesis > riboflavin synthase (RibC) (1); Coenzyme metabolism > FMN/FAD biosynthesis > riboflavin kinase (1)

Coenzyme metabolism > FMN/FAD biosynthesis > ribitol kinase (1):
Horvu_MOREX_6H01G200400

Coenzyme metabolism > FMN/FAD biosynthesis > FMN hydrolase (1):
Horvu_MOREX_4H01G079700

Coenzyme metabolism > FMN/FAD biosynthesis > FAD synthetase (RibF) (1):
- Horvu_MOREX_5H01G328900

Coenzyme metabolism > FMN/FAD biosynthesis > FAD pyrophosphatase (1):
- Horvu_MOREX_5H01G521300

Coenzyme metabolism > FMN/FAD biosynthesis > monofunctional GTP cyclohydrolase II (RibA) (1):
Horvu_MOREX_1H01G462600

Coenzyme metabolism > FMN/FAD biosynthesis > bifunctional GTP cyclohydrolase II (RibA) and DHBP synthase (RibB) (2):
Horvu_MOREX_6H01G305100, Horvu_MOREX_7H01G575200

Coenzyme metabolism > FMN/FAD biosynthesis > pyrimidine deaminase (PyrD) (1):
- Horvu_MOREX_4H01G513000

Coenzyme metabolism > FMN/FAD biosynthesis > pyrimidine reductase (PyrR) (1):
Horvu_MOREX_6H01G579900

Coenzyme metabolism > FMN/FAD biosynthesis > pyrimidine phosphatase (PyrP) (2):
Horvu_MOREX_4H01G005200, Horvu_MOREX_2H01G591300

Coenzyme metabolism > FMN/FAD biosynthesis > lumazine synthase (RibE) (2):
Horvu_MOREX_2H01G520600, Horvu_MOREX_2H01G518700

Coenzyme metabolism > FMN/FAD biosynthesis > riboflavin synthase (RibC) (1):
- Horvu_MOREX_5H01G152600

Coenzyme metabolism > FMN/FAD biosynthesis > riboflavin kinase (1):
Horvu_MOREX_1H01G245200
